Protein lipoylation via endogenous pathway in Pedobacter yonginensis

Class: Protein modification. Proteins placed by automatic annotation (unreviewed entries).

Sub-pathway: protein N(6)-(lipoyl)lysine from octanoyl-[acyl-carrier-protein]
Step 1 of 2: lipoyl(octanoyl) transferase (EC 2.3.1.181). Genes: lipB (DHW03_10895, A0A317EPE3)
  octanoyl-[ACP] + L-lysyl-[protein] = N(6)-octanoyl-L-lysyl-[protein] + holo-[ACP] + H(+) [RHEA:17665]
Step 2 of 2: lipoyl synthase (EC 2.8.1.8). Genes: lipA (DHW03_13595, A0A317EP30)
  [[Fe-S] cluster scaffold protein carrying a second [4Fe-4S](2+) cluster] + N(6)-octanoyl-L-lysyl-[protein] + 2 oxidized [2Fe-2S]-[ferredoxin] + 2 S-adenosyl-L-methionine + 4 H(+) = [[Fe-S] cluster scaffold protein] + N(6)-[(R)-dihydrolipoyl]-L-lysyl-[protein] + 4 Fe(3+) + 2 hydrogen sulfide + 2 5'-deoxyadenosine + 2 L-methionine + 2 reduced [2Fe-2S]-[ferredoxin] [RHEA:16585]
